Organism: Ricinus communis
Source: PlantRegMap
Method: promoter scan with the factor's binding motif, no further support

Genes with the motif in their promoter (260):
28653.t000003, 30048.t000002, 29876.t000004, 54171.t000001, 30128.t000148, 29409.t000005, 30155.t000003, 29793.t000001, 29822.t000177, 29827.t000040, 30170.t000656, 28577.t000004, 29950.t000051, 29813.t000088, 29758.t000040, 30048.t000012, 29822.t000001, 47818.t000001, 29929.t000291, 30147.t000761, 29966.t000004, 29736.t000004, 29716.t000013, 29848.t000023, 30147.t000760,
29827.t000119, 30180.t000002, 29661.t000021, 29668.t000015, 29739.t000044, 30136.t000005, 30190.t000021, 30055.t000023, 29847.t000008, 29869.t000039, 29844.t000092, 29726.t000180, 29648.t000029, 30200.t000004, 29908.t000052, 29801.t000067, 29910.t000010, 27394.t000017, 29736.t000024, 30113.t000003, 29790.t000007, 35125.t000001, 29904.t000139, 30075.t000019, 30099.t000054,
28552.t000001, 30086.t000010, 29912.t000107, 27477.t000009, 29908.t000152, 29758.t000039, 27751.t000009, 28791.t000002, 29660.t000027, 29791.t000010, 29883.t000030, 30068.t000052, 29844.t000160, 29908.t000304, 29729.t000047, 29790.t000009, 29432.t000001, 29905.t000018, 28842.t000047, 29955.t000018, 28748.t000006, 29929.t000304, 28822.t000001, 29986.t000084, 27398.t000003,
27747.t000002, 29636.t000002, 27894.t000037, 30128.t000009, 30217.t000013, 30169.t000058, 29630.t000037, 27398.t000004, 30129.t000022, 30106.t000022, 29929.t000132, 30190.t000519, 30147.t000339, 30115.t000041, 30169.t000244, 27579.t000002, 29681.t000067, 29981.t000029, 29409.t000006, 29933.t000056, 30068.t000012, 29747.t000041, 29739.t000156, 28159.t000002, 29790.t000017,
29772.t000006, 29830.t000081, 29724.t000044, 29941.t000007, 30068.t000053, 27983.t000004, 27779.t000004, 29736.t000020, 29636.t000001, 27715.t000002, 30174.t000418, 30111.t000036, 29005.t000005, 29889.t000068, 29904.t000121, 28448.t000013, 29832.t000007, 30128.t000052, 29719.t000001, 29863.t000053, 29585.t000022, 27798.t000019, 28014.t000003, 30190.t000552, 30131.t000093,
54179.t000001, 29648.t000104, 30138.t000131, 29888.t000015, 30099.t000055, 27985.t000042, 45557.t000001, 30143.t000013, 30068.t000054, 29822.t000062, 30205.t000035, 30131.t000027, 29631.t000060, 49691.t000001, 29885.t000006, 30174.t000387, 29841.t000049, 30170.t000201, 29957.t000049, 28859.t000001, 29729.t000075, 30005.t000034, 30170.t000043, 29676.t000055, 29716.t000014,
30170.t000417, 30131.t000133, 29912.t000268, 30170.t000386, 30204.t000010, 28815.t000002, 30169.t000189, 28966.t000023, 27561.t000005, 30156.t000033, 34852.t000002, 29864.t000033, 29851.t000041, 30170.t000298, 27985.t000034, 30138.t000232, 29813.t000057, 29827.t000122, 29728.t000052, 29792.t000033, 32237.t000002, 29844.t000182, 29863.t000017, 29755.t000016, 30198.t000032,
30170.t000382, 28815.t000003, 28007.t000006, 29586.t000012, 30138.t000222, 29742.t000006, 29794.t000121, 29791.t000014, 29669.t000045, 30198.t000031, 30068.t000011, 30146.t000147, 29172.t000005, 29729.t000043, 30131.t000358, 49142.t000001, 28320.t000020, 30190.t000158, 27374.t000001, 30054.t000040, 30190.t000211, 29614.t000002, 29851.t000036, 29842.t000098, 28470.t000003,
30170.t000641, 29869.t000035, 30131.t000138, 29864.t000031, 29729.t000123, 30106.t000007, 29989.t000007, 37809.t000001, 53166.t000001, 29950.t000002, 30190.t000377, 29716.t000007, 30169.t000374, 29681.t000035, 30078.t000106, 30147.t000019, 30147.t000144, 28842.t000045, 27782.t000001, 29854.t000045, 30147.t000214, 29887.t000014, 30190.t000012, 28320.t000071, 29830.t000001,
29908.t000018, 30198.t000021, 29688.t000008, 41441.t000001, 28644.t000005, 29709.t000039, 29842.t000122, 29904.t000065, 29409.t000007, 28872.t000001, 30059.t000001, 28791.t000001, 29827.t000117, 29716.t000002, 30200.t000008, 51198.t000001, 29791.t000016, 30178.t000040, 30005.t000018, 29740.t000010, 30170.t000136, 30190.t000131, 29736.t000052, 29582.t000005, 29983.t000173,
30221.t000019, 29742.t000075, 30147.t000345, 29647.t000034, 37992.t000001, 29121.t000001, 29762.t000017, 30205.t000034, 29780.t000006, 30180.t000042

Regulon: 29736.t000085 targets
